Lipoprotein biosynthesis (signal peptide cleavage) in Flavobacterium nitrogenifigens

Class: Protein modification. Proteins placed by automatic annotation (unreviewed entries).

Other members. Genes: lspA (SAMN06265220_102960, A0A521D2D4), lspA (HNP37_001180, A0A7W7IV46)
